A KEGG organism pathway
Organism: Trinickia violacea (Prokaryotes > Bacteria > Betaproteobacteria > Trinickia)
Projected from a reference pathway through KEGG orthologs, so not all of it need apply to this organism.
Only part of this genome's gene assignments is listed here.

Genes:
  rpoA (FAZ95_20060): DNA-directed RNA polymerase subunit alpha [K03040; EC 2.7.7.6]
  rpoB (FAZ95_20230): DNA-directed RNA polymerase subunit beta [K03043; EC 2.7.7.6]
  rpoC (FAZ95_20225): DNA-directed RNA polymerase subunit beta' [K03046; EC 2.7.7.6]
  FAZ95_16575: DNA-directed RNA polymerase subunit omega [K03060; EC 2.7.7.6]

This pathway is RNA polymerase - Trinickia violacea.
KEGG pathway tvl03020
Class: Genetic Information Processing > Transcription
